Amino Acid Metabolism in Pedobacter suwonensis DSM 18130
Subsystem of EMBL GEMs Pedobacter suwonensis DSM 18130, a genome-scale metabolic model of Pedobacter suwonensis DSM 18130. It holds 3 reactions and 2 genes.
The model file names no subsystems; reactions are grouped by the subsystem or pathway that their identifiers have in BiGG, VMH, KEGG or MetaCyc, so a group may be only a fragment of its pathway.

1. L-alanine dehydrogenase, EC 1.4.1.1
   L-Alanine + H2O + NAD+ → H+ + NADH + Ammonium + Pyruvate  (cytosol)
   Genes: DV942_RS12845

2. Ornithine transacetylase, EC 2.3.1.35
   N2-Acetyl-L-ornithine + L-Glutamate ⇌ N-Acetyl-L-glutamate + Ornithine  (cytosol)
   Genes: WP_090983286.1

3. Phosphoserine:homoserine phosphotransferase
   L-Homoserine + O-Phospho-L-serine → O-Phospho-L-homoserine + L-Serine  (cytosol)

Genes: DV942_RS12845, WP_090983286.1